Araha.0937s0001 targets
Arabidopsis halleri, PlantRegMap

Method: promoter scan with the factor's binding motif, no further support

Genes with the motif in their promoter (205):
Araha.65484s0001, Araha.51012s0002, Araha.31314s0001, Araha.12769s0001, Araha.65480s0002, Araha.12985s0004, Araha.27194s0003, Araha.21812s0002, Araha.16649s0002, Araha.1159s0013, Araha.33322s0005, Araha.3822s0001, Araha.2633s0002, Araha.1350s0001, Araha.39643s0001, Araha.5882s0001, Araha.10294s0001, Araha.12285s0003, Araha.10817s0001, Araha.1416s0007, Araha.3372s0002, Araha.36456s0001, Araha.12289s0003, Araha.41332s0002, Araha.12445s0001,
Araha.22556s0003, Araha.14499s0002, Araha.9010s0005, Araha.3485s0001, Araha.28706s0001, Araha.0550s0052, Araha.3205s0025, Araha.32703s0006, Araha.13048s0011, Araha.3287s0010, Araha.1089s0002, Araha.71984s0002, Araha.53526s0001, Araha.17959s0003, Araha.3284s0013, Araha.18459s0002, Araha.1407s0037, Araha.2755s0003, Araha.12816s0001, Araha.36939s0001, Araha.30828s0010, Araha.5954s0003, Araha.0650s0020, Araha.28487s0002, Araha.16804s0013,
Araha.13883s0002, Araha.9950s0004, Araha.10347s0004, Araha.5667s0005, Araha.9617s0011, Araha.3974s0015, Araha.2822s0006, Araha.22085s0006, Araha.40074s0003, Araha.23599s0006, Araha.19571s0002, Araha.20723s0001, Araha.10656s0016, Araha.16649s0003, Araha.72494s0001, Araha.0443s0010, Araha.4531s0015, Araha.7640s0004, Araha.46911s0001, Araha.54230s0001, Araha.30709s0002, Araha.7802s0009, Araha.16082s0001, Araha.5826s0010, Araha.2866s0001,
Araha.11756s0377, Araha.0550s0029, Araha.1164s0003, Araha.2210s0007, Araha.17461s0004, Araha.7037s0001, Araha.6040s0004, Araha.6867s0001, Araha.8689s0009, Araha.28500s0003, Araha.9450s0001, Araha.9413s0001, Araha.13048s0012, Araha.10656s0011, Araha.10017s0014, Araha.2133s0001, Araha.13406s0006, Araha.36475s0001, Araha.27014s0007, Araha.0092s0001, Araha.4815s0002, Araha.5506s0001, Araha.69271s0001, Araha.3212s0006, Araha.70819s0001,
Araha.9346s0001, Araha.23334s0003, Araha.3948s0001, Araha.3868s0014, Araha.0740s0004, Araha.25958s0001, Araha.0122s0003, Araha.27797s0006, Araha.42864s0002, Araha.20789s0001, Araha.6581s0005, Araha.0550s0025, Araha.11756s0420, Araha.5909s0005, Araha.3415s0002, Araha.17197s0001, Araha.6375s0001, Araha.16970s0001, Araha.13289s0002, Araha.10780s0001, Araha.10572s0002, Araha.6900s0006, Araha.16525s0005, Araha.33903s0001, Araha.29413s0005,
Araha.20936s0002, Araha.8148s0006, Araha.46557s0002, Araha.1971s0010, Araha.3199s0024, Araha.11129s0005, Araha.31037s0001, Araha.8378s0011, Araha.24677s0003, Araha.31737s0005, Araha.2740s0002, Araha.0305s0003, Araha.10079s0010, Araha.19188s0005, Araha.1735s0009, Araha.12605s0013, Araha.2249s0003, Araha.0740s0002, Araha.5854s0007, Araha.1615s0020, Araha.3182s0001, Araha.3761s0003, Araha.12375s0001, Araha.36951s0001, Araha.7942s0002,
Araha.1835s0007, Araha.1131s0003, Araha.7395s0003, Araha.71256s0001, Araha.0398s0001, Araha.28036s0007, Araha.0569s0004, Araha.0398s0004, Araha.4507s0008, Araha.29413s0008, Araha.31158s0005, Araha.14034s0012, Araha.17879s0004, Araha.4531s0011, Araha.13825s0005, Araha.15042s0001, Araha.11735s0007, Araha.45747s0002, Araha.25106s0002, Araha.7999s0007, Araha.0351s0007, Araha.5618s0009, Araha.8614s0008, Araha.10347s0005, Araha.0661s0015,
Araha.19953s0004, Araha.9459s0001, Araha.20565s0004, Araha.31974s0002, Araha.3093s0024, Araha.12571s0001, Araha.0602s0029, Araha.10835s0001, Araha.5333s0002, Araha.17110s0001, Araha.3212s0005, Araha.16488s0011, Araha.33550s0005, Araha.27014s0005, Araha.2786s0001, Araha.16488s0007, Araha.17634s0002, Araha.58853s0002, Araha.21611s0002, Araha.56299s0001, Araha.10017s0002, Araha.0293s0001, Araha.24172s0002, Araha.33392s0001, Araha.54571s0003,
Araha.19997s0007, Araha.24257s0001, Araha.8689s0017, Araha.5366s0001, Araha.5785s0005
